AGORA2 Stoquefichus massiliensis AP9: NAD metabolism
Organism: Stoquefichus massiliensis AP9
13 reactions and 9 genes.

reaction | equation | compartment | EC | gene rule | PMID
NADK: NAD Kinase | ATP + NAD+ => ADP + H+ + NADP+ | cytosol | 2.7.1.23 | g.208018.CDS.3283 | -
NADK2: NAD kinase (dTTP) | dTTP + NAD+ => dTDP + H+ + NADP+ | cytosol | 2.7.1.23 | g.208018.CDS.3283 | -
NMNAT: nicotinamide-nucleotide adenylyltransferase | ATP + H+ + NMN => NAD+ + Diphosphate | cytosol | 2.7.7.1, 2.7.7.18 | g.208018.CDS.2864 | -
NMNPH: NMN phosphatase | ADP + H+ + NMN => ATP + N-Ribosylnicotinamide | cytosol | 3.1.3.2 | g.208018.CDS.289 | -
PNP: Purine-Nucleoside Phosphorylase | phosphate + N-Ribosylnicotinamide <=> H+ + Nicotinamide + alpha-D-Ribose 1-phosphate | cytosol | 2.4.2.-, 2.4.2.1 | g.208018.CDS.1760 or g.208018.CDS.414 | -
NNAM: nicotinamidase | H2O + Nicotinamide => Nicotinate + Ammonium | cytosol | 3.5.1.19 | g.208018.CDS.482 | -
NAPRT: NAPRTase | H+ + Nicotinate + 5-Phospho-alpha-D-ribose 1-diphosphate => Nicotinate D-ribonucleotide + Diphosphate | cytosol | 2.4.2.11 | g.208018.CDS.399 | -
NNATr: Nicotinate-Nucleotide Adenylyltransferase | ATP + H+ + Nicotinate D-ribonucleotide => Deamino-NAD+ + Diphosphate | cytosol | 2.7.7.1, 2.7.7.18 | g.208018.CDS.2864 or g.208018.CDS.2864 | -
NADS1: NAD synthase (nh3) | ATP + Deamino-NAD+ + Ammonium => AMP + H+ + NAD+ + Diphosphate | cytosol | 6.3.1.5, 6.3.5.1 | g.208018.CDS.2499 | -
NADS2: NAD Synthase (Glutamine-Hydrolysing) | ATP + Deamino-NAD+ + L-glutamine + H2O => AMP + L-glutamate + H+ + NAD+ + Diphosphate | cytosol | 6.3.5.1 | g.208018.CDS.2499 | -
NNDMBRT: Nicotinate-nucleotide dimethylbenzimidazole phosphoribosyltransferase | 5,6-Dimethylbenzimidazole + Nicotinate D-ribonucleotide => N1-(5-Phospho-alpha-D-ribosyl)-5,6-dimethylbenzimidazole + H+ + Nicotinate | cytosol | 2.4.2.21 | - | -
NP1_r: nucleotide phosphatase | H+ + Nicotinate + alpha-D-Ribose 1-phosphate <=> Nicotinate D-ribonucleoside + phosphate | cytosol | 2.4.2.1 | g.208018.CDS.1760 or g.208018.CDS.414 | -
NNDPR: Nicotinate-Nucleotide Diphosphorylase (Carboxylating) | 2 H+ + 5-Phospho-alpha-D-ribose 1-diphosphate + quinolinate(2-) => CO2 + Nicotinate D-ribonucleotide + Diphosphate | cytosol | 2.4.2.19 | g.208018.CDS.1192 | -

Genes: g.208018.CDS.3283, g.208018.CDS.2499, g.208018.CDS.399, g.208018.CDS.2864, g.208018.CDS.289, g.208018.CDS.482, g.208018.CDS.1192, g.208018.CDS.1760, g.208018.CDS.414